A KEGG organism pathway
Organism: Sulfurisphaera ohwakuensis (Prokaryotes > Archaea > Thermoproteota > Sulfurisphaera)
Derived from the reference map by orthology, which does not show that the pathway is active here.

Reactions:
  Acetoacetyl-[acp] <=> (3R)-3-Hydroxybutanoyl-[acyl-carrier protein]. (3R)-3-Hydroxybutanoyl-[acyl-carrier protein] + NADP+ <=> Acetoacetyl-[acp] + NADPH + H+ (R04533, EC 1.1.1.100). Catalysed by 3-oxoacyl-[acyl-carrier protein] reductase: fabG (D1869_05180), D1869_07520, D1869_10525, D1869_12310, D1869_14770.
  3-Oxohexanoyl-[acp] <=> (3R)-3-Hydroxyhexanoyl-[acyl-carrier protein]. (3R)-3-Hydroxyhexanoyl-[acyl-carrier protein] + NADP+ <=> 3-Oxohexanoyl-[acp] + NADPH + H+ (R04953, EC 1.1.1.100). Catalysed by 3-oxoacyl-[acyl-carrier protein] reductase: fabG, D1869_07520, D1869_10525, D1869_12310, D1869_14770.
  3-Oxooctanoyl-[acp] <=> (3R)-3-Hydroxyoctanoyl-[acyl-carrier protein]. (3R)-3-Hydroxyoctanoyl-[acyl-carrier protein] + NADP+ <=> 3-Oxooctanoyl-[acp] + NADPH + H+ (R04536, EC 1.1.1.100). Catalysed by 3-oxoacyl-[acyl-carrier protein] reductase: fabG, D1869_07520, D1869_10525, D1869_12310, D1869_14770.
  3-Oxodecanoyl-[acp] <=> (3R)-3-Hydroxydecanoyl-[acyl-carrier protein]. (3R)-3-Hydroxydecanoyl-[acyl-carrier protein] + NADP+ <=> 3-Oxodecanoyl-[acp] + NADPH (R04534, EC 1.1.1.100). Catalysed by 3-oxoacyl-[acyl-carrier protein] reductase: fabG, D1869_07520, D1869_10525, D1869_12310, D1869_14770.
  3-Oxododecanoyl-[acp] <=> (3R)-3-Hydroxydodecanoyl-[acyl-carrier protein]. (3R)-3-Hydroxydodecanoyl-[acyl-carrier protein] + NADP+ <=> 3-Oxododecanoyl-[acp] + NADPH + H+ (R04964, EC 1.1.1.100). Catalysed by 3-oxoacyl-[acyl-carrier protein] reductase: fabG, D1869_07520, D1869_10525, D1869_12310, D1869_14770.
  3-Oxotetradecanoyl-[acp] <=> (3R)-3-Hydroxytetradecanoyl-[acyl-carrier protein]. (3R)-3-Hydroxytetradecanoyl-[acyl-carrier protein] + NADP+ <=> 3-Oxotetradecanoyl-[acp] + NADPH + H+ (R04566, EC 1.1.1.100). Catalysed by 3-oxoacyl-[acyl-carrier protein] reductase: fabG, D1869_07520, D1869_10525, D1869_12310, D1869_14770.
  3-Oxohexadecanoyl-[acp] <=> (3R)-3-Hydroxypalmitoyl-[acyl-carrier protein]. (3R)-3-Hydroxypalmitoyl-[acyl-carrier protein] + NADP+ <=> 3-Oxohexadecanoyl-[acp] + NADPH + H+ (R04543, EC 1.1.1.100). Catalysed by 3-oxoacyl-[acyl-carrier protein] reductase: fabG, D1869_07520, D1869_10525, D1869_12310, D1869_14770.
  Hexadecanoic acid => Palmitoyl-CoA. ATP + Hexadecanoic acid + CoA <=> AMP + Palmitoyl-CoA + Diphosphate (R01280, EC 6.2.1.3). Catalysed by long-chain-fatty-acid---CoA ligase: D1869_05200, D1869_07825.
  3-Oxoacyl-[acyl-carrier protein] <=> (3R)-3-Hydroxyacyl-[acyl-carrier protein]. (3R)-3-Hydroxyacyl-[acyl-carrier protein] + NADP+ <=> 3-Oxoacyl-[acyl-carrier protein] + NADPH + H+ (R02767, EC 1.1.1.100). Catalysed by 3-oxoacyl-[acyl-carrier protein] reductase: fabG, D1869_07520, D1869_10525, D1869_12310, D1869_14770.
  3-Oxostearoyl-[acp] <=> (3R)-3-Hydroxyoctadecanoyl-[acyl-carrier protein]. 3-Oxostearoyl-[acp] + NADPH + H+ <=> (3R)-3-Hydroxyoctadecanoyl-[acyl-carrier protein] + NADP+ (R07763, EC 1.1.1.100). Catalysed by 3-oxoacyl-[acyl-carrier protein] reductase: fabG, D1869_07520, D1869_10525, D1869_12310, D1869_14770.
  Long-chain fatty acid => Long-chain acyl-CoA. ATP + Long-chain fatty acid + CoA <=> AMP + Diphosphate + Long-chain acyl-CoA (R00390, EC 6.2.1.3). Catalysed by long-chain-fatty-acid---CoA ligase: D1869_05200, D1869_07825.

This pathway is Fatty acid biosynthesis - Sulfurisphaera ohwakuensis.
KEGG pathway soh00061
Class: Metabolism > Lipid metabolism

Modules complete in this genome:
  beta-Oxidation, acyl-CoA synthesis (M00086)
